MapMan bin: External stimuli response > light > UV-A/blue light > cryptochrome-mediated photoperception > cryptochrome photoreceptor (CRY)
Species: Solanum lycopersicum
Database: MapMan bin assignment (MapMan store resource 539)
Identifier: 26.1.2.1.1
Parent bin: External stimuli response > light > UV-A/blue light > cryptochrome-mediated photoperception

Genes assigned to this bin (3):
- CRY1a (cryptochrome 1)
- Cry1b (cryptochrome 1b)
- CRY2 (cryptochrome 2)
